MapMan bin: DNA damage response > base excision repair (BER) > DNA ligase (LIG1)
Species: Oryza sativa Kitaake
Database: MapMan bin assignment (PLAZA 5.0)
Identifier: 14.5.5
Parent bin: DNA damage response > base excision repair (BER)

Genes assigned to this bin (1):
- OsKitaake10g139700
